Lipid IV(A) biosynthesis in Granulicella pectinivorans

Class: Glycolipid biosynthesis. Proteins placed by automatic annotation (unreviewed entries).

Sub-pathway: lipid IV(A) from (3R)-3-hydroxytetradecanoyl-[acyl-carrier-protein] and UDP-N-acetyl-alpha-D-glucosamine
Step 2 of 6: UDP-3-O-acyl-N-acetylglucosamine deacetylase (EC 3.5.1.108). Genes: lpxC (SAMN05421771_0634, A0A1I6LET7)
  a UDP-3-O-[(3R)-3-hydroxyacyl]-N-acetyl-alpha-D-glucosamine + H2O = a UDP-3-O-[(3R)-3-hydroxyacyl]-alpha-D-glucosamine + acetate [RHEA:67816]
Step 6 of 6: tetraacyldisaccharide 4'-kinase (EC 2.7.1.130). Genes: lpxK (SAMN05421771_3945, A0A1I6MZ92)
  a lipid A disaccharide + ATP = a lipid IVA + ADP + H(+) [RHEA:67840]
